AGORA2 Streptococcus equi subsp zooepidemicus ATCC 35246: Valine, leucine, and isoleucine metabolism
Organism: Streptococcus equi subsp zooepidemicus ATCC 35246
7 reactions and 5 genes.

1. Isoleucine Transaminase (ILETA), EC 2.6.1.42
   2-Oxoglutarate + L-isoleucine <=> 3-methyl-2-oxopentanoate + L-glutamate  (cytosol)
   Genes: 1051072.7.1243_18.peg

2. 2-oxoisovalerate dehydrogenase (acylating; 3-methyl-2-oxopentanoate) (OIVD3), EC 1.2.1.25
   3-methyl-2-oxopentanoate + CoA + NAD+ => 2-methylbutanoyl-CoA(4-) + CO2 + NADH  (cytosol)

3. Leucine Transaminase (LEUTA), EC 2.6.1.42, 2.6.1.6, 2.6.1.67
   2-Oxoglutarate + L-leucine <=> 4-methyl-2-oxopentanoate + L-glutamate  (cytosol)
   Genes: 1051072.7.1243_18.peg

4. 2-oxoisovalerate dehydrogenase (acylating; 4-methyl-2-oxopentaoate) (OIVD1r), EC 1.2.1.25
   4-methyl-2-oxopentanoate + CoA + NAD+ <=> CO2 + Isovaleryl-CoA + NADH  (cytosol)

5. Valine Transaminase (VALTA), EC 2.6.1.42, 2.6.1.6
   2-Oxoglutarate + L-valine <=> 3-methyl-2-oxobutanoate + L-glutamate  (cytosol)
   Genes: 1051072.7.1243_18.peg

6. 2-Methylacetyl-CoA thiolase (MACCOAT), EC 2.3.1.16
   2-methylacetoacetyl-CoA(4-) + CoA => Acetyl-CoA + Propanoyl-CoA  (cytosol)
   Genes: SESEC_RS07100 or SESEC_RS07575

7. 3-oxoacid CoA-transferase (Succinyl-CoA: acetoacetate) (OCOAT1r), EC 2.8.3.5
   Acetoacetate + Succinyl-CoA <=> Acetoacetyl-CoA + Succinate  (cytosol)
   Genes: SESEC_RS07565 and SESEC_RS07570

Genes: 1051072.7.1243_18.peg, SESEC_RS07100, SESEC_RS07575, SESEC_RS07565, SESEC_RS07570